Cell cycle organisation > mitosis and meiosis > metaphase to anaphase transition > Anaphase-Promoting Complex/Cyclosome (APC/C)-dependent ubiquitination > APC/C E3 ubiquitin protein ligase complex > catalytic core subcomplex
Lonicera japonica, MapMan bin assignment (PLAZA 5.0)

Identifier: 13.3.3.1.1.3
Parent bin: Cell cycle organisation > mitosis and meiosis > metaphase to anaphase transition > Anaphase-Promoting Complex/Cyclosome (APC/C)-dependent ubiquitination > APC/C E3 ubiquitin protein ligase complex
Child terms with annotated genes: Cell cycle organisation > mitosis and meiosis > metaphase to anaphase transition > Anaphase-Promoting Complex/Cyclosome (APC/C)-dependent ubiquitination > APC/C E3 ubiquitin protein ligase complex > catalytic core subcomplex > scaffold component APC2 (1); Cell cycle organisation > mitosis and meiosis > metaphase to anaphase transition > Anaphase-Promoting Complex/Cyclosome (APC/C)-dependent ubiquitination > APC/C E3 ubiquitin protein ligase complex > catalytic core subcomplex > component APC10 (1)

Cell cycle organisation > mitosis and meiosis > metaphase to anaphase transition > Anaphase-Promoting Complex/Cyclosome (APC/C)-dependent ubiquitination > APC/C E3 ubiquitin protein ligase complex > catalytic core subcomplex > scaffold component APC2 (1):
- Lj3A1035G45

Cell cycle organisation > mitosis and meiosis > metaphase to anaphase transition > Anaphase-Promoting Complex/Cyclosome (APC/C)-dependent ubiquitination > APC/C E3 ubiquitin protein ligase complex > catalytic core subcomplex > component APC10 (1):
- Lj2A454T58
